# Chromatin organisation > nucleosome remodeling > ISWI chromatin remodeling complexes

Organism: Chenopodium quinoa
Source: MapMan bin assignment (PLAZA 5.0)

Chromatin organisation > nucleosome remodeling > ISWI chromatin remodeling complexes > shared ATPase component (CHR11/CHR17) (2):
LOC110715254 LOC110728697

Chromatin organisation > nucleosome remodeling > ISWI chromatin remodeling complexes > ISWI-CDM complex (6):
LOC110731794, LOC110736269, LOC110699629, AUR62039843, LOC110739231, AUR62010041

Chromatin organisation > nucleosome remodeling > ISWI chromatin remodeling complexes > ISWI-CRA complex (7):
- LOC110687763 (FHA domain-containing protein FHA2-like)
- AUR62025956
- LOC110726713 (AT-rich interactive domain-containing protein 4-like)
- AUR62001416
- LOC110684026 (homeobox-DDT domain protein RLT2-like)
- AUR62016547
- LOC110700160 (homeobox-DDT domain protein RLT2-like)

Chromatin organisation > nucleosome remodeling > ISWI chromatin remodeling complexes > ISWI-CDD complex (8):
- AUR62004810
- AUR62008335
- AUR62021764
- AUR62024823
- AUR62032392
- LOC110700133 (DDT domain-containing protein DDB_G0282237-like)
- LOC110724840 (uncharacterized LOC110724840)
- LOC110728178 (uncharacterized LOC110728178)

Identifier: 12.4.2
Parent bin: Chromatin organisation > nucleosome remodeling
Child terms with annotated genes: Chromatin organisation > nucleosome remodeling > ISWI chromatin remodeling complexes > shared ATPase component (CHR11/CHR17) (2); Chromatin organisation > nucleosome remodeling > ISWI chromatin remodeling complexes > ISWI-CDM complex (6); Chromatin organisation > nucleosome remodeling > ISWI chromatin remodeling complexes > ISWI-CRA complex (7); Chromatin organisation > nucleosome remodeling > ISWI chromatin remodeling complexes > ISWI-CDD complex (8)
